MapMan bin: Phytohormone action > salicylic acid
Species: Chlamydomonas reinhardtii
Database: MapMan bin assignment (PLAZA 5.0)
Identifier: 11.8
Parent bin: Phytohormone action
Child terms with annotated genes: Phytohormone action > salicylic acid > biosynthesis (1); Phytohormone action > salicylic acid > transport (1)

Phytohormone action > salicylic acid > biosynthesis (1):
- CHLRE_16g659050v5 (uncharacterized protein)

Phytohormone action > salicylic acid > transport (1):
- CHLRE_03g177750v5 (uncharacterized protein)
